Ribosome 50S subunit in Candidatus Paracaedibacteraceae bacterium Lake Konstanz

Genome GCA_014896945.1 (Alphaproteobacteria); 32 of 33 orthologous groups present.

- RplA, Ribosomal protein L1 (COG0081): CPBP_00067 (QOL19315.1, 234 aa)
- RplB, Ribosomal protein L2 (COG0090): CPBP_00081 (QOL19329.1, 270 aa)
- RplC, Ribosomal protein L3 (COG0087): CPBP_00078 (QOL19326.1, 238 aa)
- RplD, Ribosomal protein L4 (COG0088): CPBP_00079 (QOL19327.1, 207 aa)
- RplE, Ribosomal protein L5 (COG0094): CPBP_00090 (QOL19338.1, 178 aa)
- RplF, Ribosomal protein L6P/L9E (COG0097): CPBP_00093 (QOL19341.1, 177 aa)
- RplI, Ribosomal protein L9 (COG0359): CPBP_00915 (QOL20134.1, 184 aa)
- RplJ, Ribosomal protein L10 (COG0244): CPBP_00069 (QOL19317.1, 169 aa)
- RplK, Ribosomal protein L11 (COG0080): CPBP_00066 (QOL19314.1, 142 aa)
- RplL, Ribosomal protein L7/L12 (COG0222): CPBP_00070 (QOL19318.1, 123 aa)
- RplM, Ribosomal protein L13 (COG0102): CPBP_00296 (QOL19534.1, 154 aa)
- RplN, Ribosomal protein L14 (COG0093): CPBP_00088 (QOL19336.1, 122 aa)
- RplO, Ribosomal protein L15 (COG0200): CPBP_00097 (QOL19345.1, 152 aa)
- RplP, Ribosomal protein L16/L10AE (COG0197): CPBP_00085 (QOL19333.1, 136 aa)
- RplQ, Ribosomal protein L17 (COG0203): CPBP_00103 (QOL19351.1, 141 aa)
- RplR, Ribosomal protein L18 (COG0256): CPBP_00094 (QOL19342.1, 120 aa)
- RplS, Ribosomal protein L19 (COG0335): CPBP_00387 (QOL19623.1, 140 aa)
- RplT, Ribosomal protein L20 (COG0292): CPBP_01038 (QOL20254.1, 121 aa)
- RplU, Ribosomal protein L21 (COG0261): CPBP_00574 (QOL19805.1, 114 aa)
- RplV, Ribosomal protein L22 (COG0091): CPBP_00083 (QOL19331.1, 125 aa)
- RplW, Ribosomal protein L23 (COG0089): CPBP_00080 (QOL19328.1, 76 aa)
- RplX, Ribosomal protein L24 (COG0198): CPBP_00089 (QOL19337.1, 107 aa)
- RplY, Ribosomal protein L25 (general stress protein Ctc) (COG1825): CPBP_01156 (QOL20364.1, 197 aa)
- RpmA, Ribosomal protein L27 (COG0211): CPBP_00573 (QOL19804.1, 85 aa)
- RpmB, Ribosomal protein L28 (COG0227): CPBP_00014 (QOL19267.1, 95 aa)
- RpmC, Ribosomal protein L29 (COG0255): CPBP_00086 (QOL19334.1, 64 aa)
- RpmD, Ribosomal protein L30/L7E (COG1841): CPBP_00096 (QOL19344.1, 65 aa)
- RpmE, Ribosomal protein L31 (COG0254): CPBP_00782 (QOL20005.1, 74 aa)
- RpmF, Ribosomal protein L32 (COG0333): CPBP_01252 (QOL20458.1, 64 aa)
- RpmG, Ribosomal protein L33 (COG0267): CPBP_00483 (QOL19717.1, 56 aa)
- RpmH, Ribosomal protein L34 (COG0230): CPBP_01018 (QOL20235.1, 44 aa)
- RpmI, Ribosomal protein L35 (COG0291): CPBP_01039 (QOL20255.1, 66 aa)
Not found in this genome: RpmJ (COG0257)
